One subsystem of AGORA2 Anaerosporobacter mobilis DSM 15930, a genome-scale metabolic model of Anaerosporobacter mobilis DSM 15930, version 2.01: 11 reactions and 11 genes.

reaction | equation | compartment | EC | gene rule | PMID
adenylsuccinate lyase | N6-(1,2-Dicarboxyethyl)-AMP <-> AMP + Fumarate | cytosol | 4.3.2.2 | BUB90_RS21740 | -
adenylosuccinate lyase | (S)-2-[5-Amino-1-(5-phospho-D-ribosyl)imidazole-4-carboxamido]succinate <-> 5-Amino-1-(5-Phospho-D-ribosyl)imidazole-4-carboxamide + Fumarate | cytosol | 4.3.2.2 | BUB90_RS21740 | -
Phosphoribosylaminoimidazolecarboxamide Formyltransferase | 10-Formyltetrahydrofolate + 5-Amino-1-(5-Phospho-D-ribosyl)imidazole-4-carboxamide <-> 5-Formamido-1-(5-phospho-D-ribosyl)imidazole-4-carboxamide + 5,6,7,8-Tetrahydrofolate | cytosol | 2.1.2.3 | BUB90_RS11930 and BUB90_RS11930 | -
IMP Cyclohydrolase | Water + IMP <-> 5-Formamido-1-(5-phospho-D-ribosyl)imidazole-4-carboxamide | cytosol | 2.1.2.3, 3.5.4.10 | BUB90_RS11930 and BUB90_RS11930 | -
Glutamine Phosphoribosyldiphosphate Amidotransferase | L-glutamine + Water + 5-Phospho-alpha-D-ribose 1-diphosphate -> L-glutamate + Diphosphate + 5-Phospho-beta-D-ribosylamine | cytosol | 2.4.2.14 | BUB90_RS05430 or BUB90_RS21745 | -
phosphoribosylglycinamide synthetase | ATP + Glycine + 5-Phospho-beta-D-ribosylamine -> ADP + N1-(5-Phospho-D-ribosyl)glycinamide + proton + hydrogenphosphate | cytosol | 6.3.4.13 | BUB90_RS17340 | -
phosphoribosylglycinamide formyltransferase, irreversible | 10-Formyltetrahydrofolate + N1-(5-Phospho-D-ribosyl)glycinamide -> N2-Formyl-N1-(5-phospho-D-ribosyl)glycinamide + proton + 5,6,7,8-Tetrahydrofolate | cytosol | 2.1.2.2 | BUB90_RS17335 | -
Phosphoribosylformylglycinamidine Synthase | ATP + N2-Formyl-N1-(5-phospho-D-ribosyl)glycinamide + L-glutamine + Water -> ADP + 2-(Formamido)-N1-(5-phospho-D-ribosyl)acetamidine + L-glutamate + proton + hydrogenphosphate | cytosol | 6.3.5.3 | BUB90_RS12615 and unknown gene and BUB90_RS12615 | -
phosphoribosylaminoimidazole synthase | ATP + 2-(Formamido)-N1-(5-phospho-D-ribosyl)acetamidine -> ADP + 5-amino-1-(5-phospho-D-ribosyl)imidazole + 2 proton + hydrogenphosphate | cytosol | 6.3.3.1 | BUB90_RS17330 | -
Phosphoribosylaminoimidazole carboxylase | 5-amino-1-(5-phospho-D-ribosyl)imidazole + ATP + Bicarbonate -> 5-amino-1-(5-phospho-D-ribosyl)imidazole-4-carboxylate + ADP + proton + hydrogenphosphate | cytosol | 4.1.1.21 | BUB90_RS17315 and BUB90_RS17310 | -
phosphoribosylaminoimidazolesuccinocarboxamide synthase | 5-amino-1-(5-phospho-D-ribosyl)imidazole-4-carboxylate + L-aspartate + ATP -> (S)-2-[5-Amino-1-(5-phospho-D-ribosyl)imidazole-4-carboxamido]succinate + ADP + proton + hydrogenphosphate | cytosol | 6.3.2.6 | BUB90_RS21750 | -

Genes: BUB90_RS21740, BUB90_RS11930, BUB90_RS17315, BUB90_RS17310, BUB90_RS17335, BUB90_RS05430, BUB90_RS21745, BUB90_RS17340, BUB90_RS17330, BUB90_RS21750, BUB90_RS12615

Subsystem: Purine synthesis